Organism: Marinobacter oulmenensis. Proteins placed by automatic annotation (unreviewed entries).

Member: anhydro-N-acetylmuramic acid kinase (EC 2.7.1.170). Genes: anmK (HNR38_001261, A0A840UEB7)
  1,6-anhydro-N-acetyl-beta-muramate + ATP + H2O = N-acetyl-D-muramate 6-phosphate + ADP + H(+) [RHEA:24952]
Member: UDP-N-acetylmuramate L-alanyl-gamma-D-glutamyl-meso-2,6-diaminoheptanedioate ligase (EC 6.3.2.45). Genes: mpl (HNR38_003214, A0A840UNR4)
  UDP-N-acetyl-alpha-D-muramate + L-alanyl-gamma-D-glutamyl-meso-2,6-diaminopimelate + ATP = UDP-N-acetyl-alpha-D-muramoyl-L-alanyl-gamma-D-glutamyl-meso-2,6-diaminopimelate + ADP + phosphate + H(+) [RHEA:29563]

Pathway: peptidoglycan recycling (cell wall biogenesis) in Marinobacter oulmenensis.
